EMBL GEMs Oleibacter marinus DSM 24913: Alanine and Aspartate Metabolism
Organism: Oleibacter marinus DSM 24913
6 reactions and 7 genes.
The model file names no subsystems; reactions are grouped by the subsystem or pathway that their identifiers have in BiGG, VMH, KEGG or MetaCyc, so a group may be only a fragment of its pathway.

1. Alanine racemase, EC 5.1.1.1
   L-Alanine <-> D-Alanine  (cytosol)
   Genes: WP_076517391.1

2. L-alanine transaminase, EC 2.6.1.2
   2-Oxoglutarate + L-Alanine <-> L-Glutamate + Pyruvate  (cytosol)
   Genes: WP_076516593.1 or WP_076517218.1

3. Aspartate transaminase, EC 2.6.1.1
   2-Oxoglutarate + L-Aspartate <-> L-Glutamate + Oxaloacetate  (cytosol)
   Genes: WP_068437466.1 or WP_076516593.1 or WP_076517563.1

4. Aspartate semialdehyde dehydrogenase  irreversible, EC 1.2.1.11
   4-Phospho-L-aspartate + H+ + NADPH -> L-Aspartate 4-semialdehyde + NADP+ + Phosphate  (cytosol)
   Genes: WP_068441747.1

5. L-asparaginase, EC 3.5.1.38
   L-Asparagine + H2O -> L-Aspartate + Ammonium  (periplasm)

6. L-aspartate oxidase, EC 1.4.3.2
   L-Aspartate + H2O + O2 -> Hydrogen peroxide + Ammonium + Oxaloacetate  (cytosol)
   Genes: WP_068440736.1

Genes: WP_076517391.1, WP_076516593.1, WP_076517218.1, WP_068441747.1, WP_068440736.1, WP_068437466.1, WP_076517563.1